Organism: Oryza alta
Source: MapMan bin assignment (PLAZA 5.0)

Genes assigned to this bin (2):
- GWHGAZTO003166
- GWHGAZTO055536

MapMan bin: RNA processing > pre-mRNA splicing > U2-type-intron-specific major spliceosome > U2 small nuclear ribonucleoprotein particle (snRNP) > pre-mRNA splicing factor (SFPS/DRT111)
Identifier: 16.2.1.2.8
Parent bin: RNA processing > pre-mRNA splicing > U2-type-intron-specific major spliceosome > U2 small nuclear ribonucleoprotein particle (snRNP)
